L-homocysteine biosynthesis in Afipia carboxidovorans OM5

Class: Amino-acid biosynthesis. Proteins placed by automatic annotation (unreviewed entries).

Sub-pathway: L-homocysteine from S-adenosyl-L-homocysteine
Step 1 of 1: adenosylhomocysteinase (EC 3.13.2.1). Genes: ahcY (OCA5_c26540, B6JBB2)
  S-adenosyl-L-homocysteine + H2O = L-homocysteine + adenosine [RHEA:21708]
